# Carbohydrate metabolism > starch metabolism > degradation > dephosphorylation > alpha-amylase-binding scaffold protein (LSF1)

Organism: Spirodela polyrhiza
Source: MapMan bin assignment (MapMan store resource 545)

Genes assigned to this bin (1):
- spipo8g0055700

Identifier: 3.2.3.2.3
Parent bin: Carbohydrate metabolism > starch metabolism > degradation > dephosphorylation
